Organism: Planobispora rosea. Proteins placed by automatic annotation (unreviewed entries).

Member: 3-hydroxyacyl-CoA dehydrogenase (EC 1.1.1.35). Genes: Pro02_14150 (A0A8J3RZM5)
  a (3S)-3-hydroxyacyl-CoA + NAD(+) = a 3-oxoacyl-CoA + NADH + H(+) [RHEA:22432]

Pathway: fatty acid beta-oxidation (lipid metabolism) in Planobispora rosea.
